MapMan bin: Cell cycle organisation > DNA replication > maturation > ribonuclease H2 complex
Species: Spirodela polyrhiza
Database: MapMan bin assignment (PLAZA 5.0)
Identifier: 13.2.4.1
Parent bin: Cell cycle organisation > DNA replication > maturation
Child terms with annotated genes: Cell cycle organisation > DNA replication > maturation > ribonuclease H2 complex > subunit A (1); Cell cycle organisation > DNA replication > maturation > ribonuclease H2 complex > subunit B (1); Cell cycle organisation > DNA replication > maturation > ribonuclease H2 complex > subunit C (1)

Cell cycle organisation > DNA replication > maturation > ribonuclease H2 complex > subunit A (1):
Spipo13G0003500

Cell cycle organisation > DNA replication > maturation > ribonuclease H2 complex > subunit B (1):
Spipo20G0027800

Cell cycle organisation > DNA replication > maturation > ribonuclease H2 complex > subunit C (1):
- Spipo0G0039800
